Organism: Panicum hallii
Source: MapMan bin assignment (PLAZA 5.0)

Genes assigned to this bin (1):
- Pahal.3G487900

MapMan bin: External stimuli response > salinity > SOS (Salt Overly Sensitive) signalling pathway > pyridoxal kinase (SOS4/SNO1)
Identifier: 26.6.1.3
Parent bin: External stimuli response > salinity > SOS (Salt Overly Sensitive) signalling pathway
